Formaldehyde degradation in Aureimonas fodinaquatilis

Class: One-carbon metabolism. Proteins placed by automatic annotation (unreviewed entries).

Sub-pathway: formate from formaldehyde (H(4)MPT route)
Step 3 of 5: methenyltetrahydromethanopterin cyclohydrolase (EC 3.5.4.27). Genes: mch (FPY71_17220, A0A5B0DP46)
  5,10-methenyl-5,6,7,8-tetrahydromethanopterin + H2O = N(5)-formyl-5,6,7,8-tetrahydromethanopterin + H(+) [RHEA:19053]
Step 4 of 5: formylmethanofuran--tetrahydromethanopterin N-formyltransferase (EC 2.3.1.101). Genes: fhcD (FPY71_17250, A0A5B0DQB8)
  N-formylmethanofuran + 5,6,7,8-tetrahydromethanopterin + H(+) = N(5)-formyl-5,6,7,8-tetrahydromethanopterin + methanofuran [RHEA:18061]
